A KEGG organism pathway
Organism: Brevundimonas fontaquae (Prokaryotes > Bacteria > Alphaproteobacteria > Brevundimonas)
The steps and any description are KEGG's general ones. This genome's genes are matched to them by orthology.
Only part of this genome's gene assignments is listed here.

Interactions and regulation (reference wiring, genes placed by orthology)
* Key: -> activation, -| inhibition, => induced expression, =| repressed expression, --- binding, -+- dissociation, ..> indirect effect, -/- lost interaction, ... state change.
* JX001_16020 [cheA] -> JX001_14290 [cheB] (phosphorylation)
* JX001_14290 [cheB] -> JX001_00390 [mcp]/JX001_14305 [mcp] (demethylation, inhibition)
* JX001_00390 [mcp]/JX001_14305 [mcp] -> JX001_16020 [cheA]
* JX001_14295 [cheR]/JX001_16010 [cheR] -> JX001_00390 [mcp]/JX001_14305 [mcp] (methylation, inhibition)
* the complex of fliN + fliM + fliG ..> motA

Genes
* JX001_14295: chemotaxis protein CheR [K00575; EC 2.1.1.80]
* JX001_16010: protein-glutamate O-methyltransferase [K00575; EC 2.1.1.80]
* fliG (JX001_06770): flagellar motor switch protein FliG [K02410]
* fliM (JX001_06935): flagellar motor switch protein FliM [K02416]
* fliN (JX001_06780): flagellar motor switch protein FliN [K02417]
* fliN (JX001_12220): flagellar motor switch protein FliN [K02417]
* motA (JX001_00055): chemotaxis protein MotA [K02556]
* JX001_00390: PAS domain-containing protein [K03406]
* JX001_14305: methyl-accepting chemotaxis protein [K03406]
* JX001_16020: chemotaxis protein CheA [K03407; EC 2.7.13.3]
* JX001_14290: chemotaxis response regulator protein-glutamate methylesterase [K03412; EC 3.1.1.61, 3.5.1.44]

The pathway described above: Bacterial chemotaxis - Brevundimonas fontaquae
KEGG pathway bfq02030
Class: Cellular Processes > Cell motility
